NADH dehydrogenase in Caloramator E03

Genome GCF_006016075.1 (Clostridia); 4 of 15 orthologous groups present.

- NuoG, NADH dehydrogenase/NADH:ubiquinone oxidoreductase 75 kD subunit (chain G) (COG1034; EC 7.1.1.2): FDN13_RS09345 (WP_138979948.1, 694 aa), FDN13_RS10465 (WP_138980211.1, 251 aa)
  a ubiquinone + NADH + 5 H(+)(in) = a ubiquinol + NAD(+) + 4 H(+)(out)
- NuoI, Formate hydrogenlyase subunit 6/NADH:ubiquinone oxidoreductase 23 kD subunit (chain I) (COG1143; EC 7.1.1.2): FDN13_RS06950 (WP_078695293.1, 56 aa), FDN13_RS07270 (WP_138979599.1, 383 aa)
  a ubiquinone + NADH + 5 H(+)(in) = a ubiquinol + NAD(+) + 4 H(+)(out)
- NuoF, NADH:ubiquinone oxidoreductase, NADH-binding 51 kD subunit (chain F) (COG1894; EC 7.1.1.2): FDN13_RS01615 (WP_138978580.1, 597 aa), FDN13_RS09350 (WP_138979949.1, 216 aa), FDN13_RS10460 (WP_138980208.1, 596 aa), FDN13_RS12885 (WP_138980765.1, 602 aa)
  a ubiquinone + NADH + 5 H(+)(in) = a ubiquinol + NAD(+) + 4 H(+)(out)
- NuoE, NADH:ubiquinone oxidoreductase 24 kD subunit (chain E) (COG1905; EC 7.1.1.2): FDN13_RS01630 (WP_138978583.1, 167 aa), FDN13_RS10455 (WP_168190187.1, 149 aa), FDN13_RS10740 (WP_138980315.1, 81 aa), FDN13_RS12875 (WP_138981107.1, 159 aa)
  a ubiquinone + NADH + 5 H(+)(in) = a ubiquinol + NAD(+) + 4 H(+)(out)
Not found in this genome: NuoB (COG0377), NuoD (COG0649), NuoK (COG0713), NuoA (COG0838), NuoJ (COG0839), NuoC (COG0852), NuoH (COG1005), NuoN (COG1007), NuoM (COG1008), NuoL (COG1009), NDUFA12 (COG3761)
